GDP-alpha-D-mannose biosynthesis in Acidihalobacter aeolianus

Class: Nucleotide-sugar biosynthesis. Proteins placed by automatic annotation (unreviewed entries).

Sub-pathway: GDP-alpha-D-mannose from alpha-D-mannose 1-phosphate (GTP route)
Step 1 of 1: mannose-1-phosphate guanylyltransferase (EC 2.7.7.13). Genes: BJI67_10760 (A0A1D8K947), BJI67_11220 (A0A1D8K9D9)
  alpha-D-mannose 1-phosphate + GTP + H(+) = GDP-alpha-D-mannose + diphosphate [RHEA:15229]
